Ubiquinone biosynthesis in Actinia tenebrosa

Class: Cofactor biosynthesis. Proteins placed by automatic annotation (unreviewed entries).

Member: 2-methoxy-6-polyprenyl-1,4-benzoquinol methylase (EC 2.1.1.201). Genes: LOC116287879 (A0A6P8HD25)
  a 2-methoxy-6-(all-trans-polyprenyl)benzene-1,4-diol + S-adenosyl-L-methionine = a 5-methoxy-2-methyl-3-(all-trans-polyprenyl)benzene-1,4-diol + S-adenosyl-L-homocysteine + H(+) [RHEA:28286]
Member: 3-demethylubiquinol 3-O-methyltransferase (EC 2.1.1.64); polyprenyldihydroxybenzoate methyltransferase (EC 2.1.1.114). Genes: LOC116302338 (A0A6P8ILE4)
  a 3-demethylubiquinol + S-adenosyl-L-methionine = a ubiquinol + S-adenosyl-L-homocysteine + H(+) [RHEA:44380]
  a 3-demethylubiquinone + S-adenosyl-L-methionine = a ubiquinone + S-adenosyl-L-homocysteine [RHEA:81215]
  a 3,4-dihydroxy-5-(all-trans-polyprenyl)benzoate + S-adenosyl-L-methionine = a 4-hydroxy-3-methoxy-5-(all-trans-polyprenyl)benzoate + S-adenosyl-L-homocysteine + H(+) [RHEA:44452]
Member: 4-hydroxybenzoate polyprenyltransferase (EC 2.5.1.39). Genes: LOC116287334 (A0A6P8H339)
  an all-trans-polyprenyl diphosphate + 4-hydroxybenzoate = a 4-hydroxy-3-(all-trans-polyprenyl)benzoate + diphosphate [RHEA:44504]
  all-trans-decaprenyl diphosphate + 4-hydroxybenzoate = 4-hydroxy-3-(all-trans-decaprenyl)benzoate + diphosphate [RHEA:44564]
  all-trans-nonaprenyl diphosphate + 4-hydroxybenzoate = 4-hydroxy-3-(all-trans-nonaprenyl)benzoate + diphosphate [RHEA:17709]
Member: 3-demethoxyubiquinol 3-hydroxylase (EC 1.14.99.60). Genes: LOC116302180 (A0A6P8IKR5)
  a 5-methoxy-2-methyl-3-(all-trans-polyprenyl)benzene-1,4-diol + AH2 + O2 = a 3-demethylubiquinol + A + H2O [RHEA:50908]
Member: 4-hydroxy-3-methoxy-5-polyprenylbenzoate decarboxylase (EC 4.1.1.130). Genes: LOC116289216 (A0A6P8H8X2)
  a 4-hydroxy-3-methoxy-5-(all-trans-polyprenyl)benzoate + H(+) = a 2-methoxy-6-(all-trans-polyprenyl)phenol + CO2 [RHEA:81179]
Other members. Genes: LOC116289855 (A0A6P8HIZ5)
